Nucleotide metabolism > purines > GMP biosynthesis > AMP deaminase activities
Davidia involucrata, MapMan bin assignment (PLAZA 5.0)

Identifier: 6.1.2.1
Parent bin: Nucleotide metabolism > purines > GMP biosynthesis
Child terms with annotated genes: Nucleotide metabolism > purines > GMP biosynthesis > AMP deaminase activities > membrane-associated AMP deaminase (FAC1) (3); Nucleotide metabolism > purines > GMP biosynthesis > AMP deaminase activities > N6-methylated-AMP deaminase (MAPDA/ADAL) (3)

Nucleotide metabolism > purines > GMP biosynthesis > AMP deaminase activities > membrane-associated AMP deaminase (FAC1) (3):
- Dinv24948
- Dinv13160
- Dinv01713

Nucleotide metabolism > purines > GMP biosynthesis > AMP deaminase activities > N6-methylated-AMP deaminase (MAPDA/ADAL) (3):
Dinv13869, Dinv17816, Dinv20033
